# Folate transport and metabolism - Antechinus flavipes (yellow-footed antechinus)
KEGG pathway afz04981
Organism: Antechinus flavipes (yellow-footed antechinus) (Eukaryotes > Animals > Mammals > other Metatheria)
Genes are placed on KEGG's reference pathway by orthology. The organism may not use every step.
Class: Organismal Systems > Digestive system

Genes
- DHFR (127559141): dihydrofolate reductase [K00287; EC 1.5.1.3]
- MTHFD1 (127549617): methylenetetrahydrofolate dehydrogenase (NADP+) / methenyltetrahydrofolate cyclohydrolase / formyltetrahydrofolate synthetase [K00288; EC 1.5.1.5, 3.5.4.9, 6.3.4.3]
- 127558468: betaine--homocysteine S-methyltransferase 1 [K00544; EC 2.1.1.5]
- 127558484: S-methylmethionine--homocysteine S-methyltransferase BHMT2-like [K00547; EC 2.1.1.10]
- MTR (127559624): methionine synthase [K00548; EC 2.1.1.13]
- TYMS (127543974): thymidylate synthase [K00560; EC 2.1.1.45]
- SHMT2 (127564200): serine hydroxymethyltransferase, mitochondrial [K00600; EC 2.1.2.1]
- FPGS (127550819): folylpolyglutamate synthase [K01930; EC 6.3.2.17]
- MTHFS (127551426): 5-formyltetrahydrofolate cyclo-ligase [K01934; EC 6.3.3.2]
- ABCC1 (127538850): ATP-binding cassette, subfamily C (CFTR/MRP), member 1 [K05665; EC 7.6.2.3]
- ABCC2 (127546945): ATP-binding cassette, subfamily C (CFTR/MRP), member 2 [K05666]
- ABCC3 (127560055): ATP-binding cassette, subfamily C (CFTR/MRP), member 3 [K05667]
- ABCC5 (127563378): ATP-binding cassette, subfamily C (CFTR/MRP), member 5 [K05668]
- ABCC4 (127553375): ATP-binding cassette, subfamily C (CFTR/MRP), member 4 [K05673]
- ABCG2 (127542133): broad substrate specificity ATP-binding cassette transporter ABCG2 [K05681]
- 127539631: solute carrier family 22 member 6-like isoform X1 [K08203]
- 127540165: MFS transporter, OCT family, solute carrier family 22 (organic anion transporter), member 8 [K08205]
- 127555253: folate receptor alpha-like [K13649]
- SLCO2B1 (127555075): solute carrier organic anion transporter family, member 2B [K14352]
- 127555168: glutamate carboxypeptidase II (folate hydrolase 1) [K14592; EC 3.4.17.21]
- SLC19A1 (127562535): solute carrier family 19 (folate transporter), member 1 [K14609]
- SLC46A1 (127558932): MFS transporter, PCFT/HCP family, solute carrier family 46 (folate transporter), member 1 [K14613]
- MTHFR (127555865): methylenetetrahydrofolate reductase (NADPH) [K25004; EC 1.5.1.53]
